Organism: Trifolium pratense
Source: MapMan bin assignment (PLAZA 5.0)

Genes assigned to this bin (1):
- TPR.G13813

MapMan bin: Protein biosynthesis > organelle machinery > mitochondrial ribosome > large ribosomal subunit proteome > component mtRPL1
Identifier: 17.7.1.1.1
Parent bin: Protein biosynthesis > organelle machinery > mitochondrial ribosome > large ribosomal subunit proteome
